Organism: Zostera marina. Proteins placed by automatic annotation (unreviewed entries).

Sub-pathway: S-adenosyl-L-methionine from L-methionine
Step 1 of 1: methionine adenosyltransferase (EC 2.5.1.6). Genes: ZOSMA_467G00060 (A0A0K9P096), ZOSMA_17G00180 (A0A0K9PT84)
  L-methionine + ATP + H2O = S-adenosyl-L-methionine + phosphate + diphosphate [RHEA:21080]

Pathway: S-adenosyl-L-methionine biosynthesis (amino-acid biosynthesis) in Zostera marina.
